Carbohydrates and related molecules in Nitrosospira lacus APG3
Subsystem of EMBL GEMs Nitrosospira lacus APG3, a genome-scale metabolic model of Nitrosospira lacus APG3. It holds 3 reactions and 2 genes.
The model file names no subsystems; reactions are grouped by the subsystem or pathway that their identifiers have in BiGG, VMH, KEGG or MetaCyc, so a group may be only a fragment of its pathway.

- H2O + NAD+ + Propanal -> 2 H+ + NADH + Propionate (n-C3:0) in the cytosol. Aldehyde dehydrogenase  propanal  NAD, encoded by WP_004178112.1.
- ATP + 2-Inosose -> ADP + Dihydroxyacetone phosphate + 2 H+ + Malonate semialdehyde in the cytosol. Inositol catabolic reactions  lumped, no gene assigned.
- 2 H2O + Dextrin -> 2 D-Glucose in the cytosol. Maltodextrin glucosidase  dextrin, encoded by WP_085921980.1.

Genes: WP_004178112.1, WP_085921980.1